Fatty acid biosynthesis - Piscirickettsia salmonis
KEGG pathway psal00061
Organism: Piscirickettsia salmonis (Prokaryotes > Bacteria > other Gammaproteobacteria > Piscirickettsia)
Projected from a reference pathway through KEGG orthologs, so not all of it need apply to this organism.
Class: Metabolism > Lipid metabolism

Fatty acid biosynthesis, elongation (module M00083, complete in this genome)
1) Acetyl-[acyl-carrier protein] + Malonyl-[acyl-carrier protein] => Acetoacetyl-[acp]. Acetyl-[acyl-carrier protein] + Malonyl-[acyl-carrier protein] <=> Acetoacetyl-[acp] + CO2 + Acyl-carrier protein (R04355, EC 2.3.1.179). Catalysed by 3-oxoacyl-[acyl-carrier-protein] synthase II: PSLF89_3066.
2) Acetoacetyl-[acp] <=> (3R)-3-Hydroxybutanoyl-[acyl-carrier protein]. (3R)-3-Hydroxybutanoyl-[acyl-carrier protein] + NADP+ <=> Acetoacetyl-[acp] + NADPH + H+ (R04533, EC 1.1.1.100). Catalysed by 3-oxoacyl-[acyl-carrier protein] reductase: fabG (PSLF89_295), fabG (PSLF89_3068).
3) (3R)-3-Hydroxybutanoyl-[acyl-carrier protein] <=> But-2-enoyl-[acyl-carrier protein]. (3R)-3-Hydroxybutanoyl-[acyl-carrier protein] <=> But-2-enoyl-[acyl-carrier protein] + H2O (R04428, EC 4.2.1.59). Catalysed by 3-hydroxyacyl-[acyl-carrier-protein] dehydratase: PSLF89_1255.
4) But-2-enoyl-[acyl-carrier protein] <=> Butyryl-[acp]. Butyryl-[acp] + NAD+ <=> But-2-enoyl-[acyl-carrier protein] + NADH + H+ (R04429, EC 1.3.1.9). Catalysed by enoyl-[acyl-carrier protein] reductase I: PSLF89_37; enoyl-[acyl-carrier protein] reductase / trans-2-enoyl-CoA reductase (NAD+): PSLF89_2538. Alternatively: Butyryl-[acp] + NADP+ <=> But-2-enoyl-[acyl-carrier protein] + NADPH + H+ (R04430, EC 1.3.1.10). Catalysed by enoyl-[acyl-carrier protein] reductase I: PSLF89_37.
5) Butyryl-[acp] + Malonyl-[acyl-carrier protein] => 3-Oxohexanoyl-[acp]. Butyryl-[acp] + Malonyl-[acyl-carrier protein] <=> 3-Oxohexanoyl-[acp] + CO2 + Acyl-carrier protein (R04952, EC 2.3.1.179). Catalysed by 3-oxoacyl-[acyl-carrier-protein] synthase II: PSLF89_3066.
6) 3-Oxohexanoyl-[acp] <=> (3R)-3-Hydroxyhexanoyl-[acyl-carrier protein]. (3R)-3-Hydroxyhexanoyl-[acyl-carrier protein] + NADP+ <=> 3-Oxohexanoyl-[acp] + NADPH + H+ (R04953, EC 1.1.1.100). Catalysed by 3-oxoacyl-[acyl-carrier protein] reductase: fabG.
7) (3R)-3-Hydroxyhexanoyl-[acyl-carrier protein] <=> trans-Hex-2-enoyl-[acp]. (3R)-3-Hydroxyhexanoyl-[acyl-carrier protein] <=> trans-Hex-2-enoyl-[acp] + H2O (R04954, EC 4.2.1.59). Catalysed by 3-hydroxyacyl-[acyl-carrier-protein] dehydratase: PSLF89_1255.
8) trans-Hex-2-enoyl-[acp] <=> Hexanoyl-[acp]. Hexanoyl-[acp] + NAD+ <=> trans-Hex-2-enoyl-[acp] + NADH + H+ (R04955, EC 1.3.1.9). Catalysed by enoyl-[acyl-carrier protein] reductase I: PSLF89_37; enoyl-[acyl-carrier protein] reductase / trans-2-enoyl-CoA reductase (NAD+): PSLF89_2538. Alternatively: Hexanoyl-[acp] + NADP+ <=> trans-Hex-2-enoyl-[acp] + NADPH + H+ (R04956, EC 1.3.1.10). Catalysed by enoyl-[acyl-carrier protein] reductase I: PSLF89_37.
9) Hexanoyl-[acp] + Malonyl-[acyl-carrier protein] => 3-Oxooctanoyl-[acp]. Hexanoyl-[acp] + Malonyl-[acyl-carrier protein] <=> 3-Oxooctanoyl-[acp] + CO2 + Acyl-carrier protein (R04957, EC 2.3.1.179). Catalysed by 3-oxoacyl-[acyl-carrier-protein] synthase II: PSLF89_3066.
10) 3-Oxooctanoyl-[acp] <=> (3R)-3-Hydroxyoctanoyl-[acyl-carrier protein]. (3R)-3-Hydroxyoctanoyl-[acyl-carrier protein] + NADP+ <=> 3-Oxooctanoyl-[acp] + NADPH + H+ (R04536, EC 1.1.1.100). Catalysed by 3-oxoacyl-[acyl-carrier protein] reductase: fabG.
11) (3R)-3-Hydroxyoctanoyl-[acyl-carrier protein] <=> trans-Oct-2-enoyl-[acp]. (3R)-3-Hydroxyoctanoyl-[acyl-carrier protein] <=> trans-Oct-2-enoyl-[acp] + H2O (R04537, EC 4.2.1.59). Catalysed by 3-hydroxyacyl-[acyl-carrier-protein] dehydratase: PSLF89_1255.
12) trans-Oct-2-enoyl-[acp] <=> Octanoyl-[acp]. Octanoyl-[acp] + NAD+ <=> trans-Oct-2-enoyl-[acp] + NADH + H+ (R04958, EC 1.3.1.9). Catalysed by enoyl-[acyl-carrier protein] reductase I: PSLF89_37; enoyl-[acyl-carrier protein] reductase / trans-2-enoyl-CoA reductase (NAD+): PSLF89_2538. Alternatively: Octanoyl-[acp] + NADP+ <=> trans-Oct-2-enoyl-[acp] + NADPH + H+ (R04959, EC 1.3.1.10). Catalysed by enoyl-[acyl-carrier protein] reductase I: PSLF89_37.
13) Octanoyl-[acp] + Malonyl-[acyl-carrier protein] => 3-Oxodecanoyl-[acp]. Octanoyl-[acp] + Malonyl-[acyl-carrier protein] <=> 3-Oxodecanoyl-[acp] + CO2 + Acyl-carrier protein (R04960, EC 2.3.1.179). Catalysed by 3-oxoacyl-[acyl-carrier-protein] synthase II: PSLF89_3066.
14) 3-Oxodecanoyl-[acp] <=> (3R)-3-Hydroxydecanoyl-[acyl-carrier protein]. (3R)-3-Hydroxydecanoyl-[acyl-carrier protein] + NADP+ <=> 3-Oxodecanoyl-[acp] + NADPH (R04534, EC 1.1.1.100). Catalysed by 3-oxoacyl-[acyl-carrier protein] reductase: fabG.
15) (3R)-3-Hydroxydecanoyl-[acyl-carrier protein] <=> trans-Dec-2-enoyl-[acp]. (3R)-3-Hydroxydecanoyl-[acyl-carrier protein] <=> trans-Dec-2-enoyl-[acp] + H2O (R04535, EC 4.2.1.59). Catalysed by 3-hydroxyacyl-[acyl-carrier-protein] dehydratase: PSLF89_1255.
16) trans-Dec-2-enoyl-[acp] <=> Decanoyl-[acp]. Decanoyl-[acp] + NAD+ <=> trans-Dec-2-enoyl-[acp] + NADH + H+ (R04961, EC 1.3.1.9). Catalysed by enoyl-[acyl-carrier protein] reductase I: PSLF89_37; enoyl-[acyl-carrier protein] reductase / trans-2-enoyl-CoA reductase (NAD+): PSLF89_2538. Alternatively: Decanoyl-[acp] + NADP+ <=> trans-Dec-2-enoyl-[acp] + NADPH + H+ (R04962, EC 1.3.1.10). Catalysed by enoyl-[acyl-carrier protein] reductase I: PSLF89_37.
17) Decanoyl-[acp] + Malonyl-[acyl-carrier protein] => 3-Oxododecanoyl-[acp]. Decanoyl-[acp] + Malonyl-[acyl-carrier protein] <=> 3-Oxododecanoyl-[acp] + CO2 + Acyl-carrier protein (R04963, EC 2.3.1.179). Catalysed by 3-oxoacyl-[acyl-carrier-protein] synthase II: PSLF89_3066.
18) 3-Oxododecanoyl-[acp] <=> (3R)-3-Hydroxydodecanoyl-[acyl-carrier protein]. (3R)-3-Hydroxydodecanoyl-[acyl-carrier protein] + NADP+ <=> 3-Oxododecanoyl-[acp] + NADPH + H+ (R04964, EC 1.1.1.100). Catalysed by 3-oxoacyl-[acyl-carrier protein] reductase: fabG.
19) (3R)-3-Hydroxydodecanoyl-[acyl-carrier protein] <=> trans-Dodec-2-enoyl-[acp]. (3R)-3-Hydroxydodecanoyl-[acyl-carrier protein] <=> trans-Dodec-2-enoyl-[acp] + H2O (R04965, EC 4.2.1.59). Catalysed by 3-hydroxyacyl-[acyl-carrier-protein] dehydratase: PSLF89_1255.
20) trans-Dodec-2-enoyl-[acp] <=> Dodecanoyl-[acyl-carrier protein]. Dodecanoyl-[acyl-carrier protein] + NAD+ <=> trans-Dodec-2-enoyl-[acp] + NADH + H+ (R04724, EC 1.3.1.9). Catalysed by enoyl-[acyl-carrier protein] reductase I: PSLF89_37; enoyl-[acyl-carrier protein] reductase / trans-2-enoyl-CoA reductase (NAD+): PSLF89_2538. Alternatively: Dodecanoyl-[acyl-carrier protein] + NADP+ <=> trans-Dodec-2-enoyl-[acp] + NADPH + H+ (R04725, EC 1.3.1.10). Catalysed by enoyl-[acyl-carrier protein] reductase I: PSLF89_37.
21) Dodecanoyl-[acyl-carrier protein] + Malonyl-[acyl-carrier protein] => 3-Oxotetradecanoyl-[acp]. Dodecanoyl-[acyl-carrier protein] + Malonyl-[acyl-carrier protein] <=> 3-Oxotetradecanoyl-[acp] + CO2 + Acyl-carrier protein (R04726, EC 2.3.1.179). Catalysed by 3-oxoacyl-[acyl-carrier-protein] synthase II: PSLF89_3066.
22) 3-Oxotetradecanoyl-[acp] <=> (3R)-3-Hydroxytetradecanoyl-[acyl-carrier protein]. (3R)-3-Hydroxytetradecanoyl-[acyl-carrier protein] + NADP+ <=> 3-Oxotetradecanoyl-[acp] + NADPH + H+ (R04566, EC 1.1.1.100). Catalysed by 3-oxoacyl-[acyl-carrier protein] reductase: fabG.
23) (3R)-3-Hydroxytetradecanoyl-[acyl-carrier protein] <=> trans-Tetradec-2-enoyl-[acp]. (3R)-3-Hydroxytetradecanoyl-[acyl-carrier protein] <=> trans-Tetradec-2-enoyl-[acp] + H2O (R04568, EC 4.2.1.59). Catalysed by 3-hydroxyacyl-[acyl-carrier-protein] dehydratase: PSLF89_1255.
24) trans-Tetradec-2-enoyl-[acp] <=> Tetradecanoyl-[acp]. Tetradecanoyl-[acp] + NAD+ <=> trans-Tetradec-2-enoyl-[acp] + NADH + H+ (R04966, EC 1.3.1.9). Catalysed by enoyl-[acyl-carrier protein] reductase I: PSLF89_37; enoyl-[acyl-carrier protein] reductase / trans-2-enoyl-CoA reductase (NAD+): PSLF89_2538. Alternatively: Tetradecanoyl-[acp] + NADP+ <=> trans-Tetradec-2-enoyl-[acp] + NADPH + H+ (R04967, EC 1.3.1.10). Catalysed by enoyl-[acyl-carrier protein] reductase I: PSLF89_37.
25) Tetradecanoyl-[acp] + Malonyl-[acyl-carrier protein] => 3-Oxohexadecanoyl-[acp]. Tetradecanoyl-[acp] + Malonyl-[acyl-carrier protein] <=> 3-Oxohexadecanoyl-[acp] + CO2 + Acyl-carrier protein (R04968, EC 2.3.1.179). Catalysed by 3-oxoacyl-[acyl-carrier-protein] synthase II: PSLF89_3066.
26) 3-Oxohexadecanoyl-[acp] <=> (3R)-3-Hydroxypalmitoyl-[acyl-carrier protein]. (3R)-3-Hydroxypalmitoyl-[acyl-carrier protein] + NADP+ <=> 3-Oxohexadecanoyl-[acp] + NADPH + H+ (R04543, EC 1.1.1.100). Catalysed by 3-oxoacyl-[acyl-carrier protein] reductase: fabG.
27) (3R)-3-Hydroxypalmitoyl-[acyl-carrier protein] <=> trans-Hexadec-2-enoyl-[acp]. (3R)-3-Hydroxypalmitoyl-[acyl-carrier protein] <=> trans-Hexadec-2-enoyl-[acp] + H2O (R04544, EC 4.2.1.59). Catalysed by 3-hydroxyacyl-[acyl-carrier-protein] dehydratase: PSLF89_1255.
28) trans-Hexadec-2-enoyl-[acp] <=> Hexadecanoyl-[acp]. Hexadecanoyl-[acp] + NAD+ <=> trans-Hexadec-2-enoyl-[acp] + NADH + H+ (R04969, EC 1.3.1.9). Catalysed by enoyl-[acyl-carrier protein] reductase I: PSLF89_37; enoyl-[acyl-carrier protein] reductase / trans-2-enoyl-CoA reductase (NAD+): PSLF89_2538. Alternatively: Hexadecanoyl-[acp] + NADP+ <=> trans-Hexadec-2-enoyl-[acp] + NADPH + H+ (R04970, EC 1.3.1.10). Catalysed by enoyl-[acyl-carrier protein] reductase I: PSLF89_37.

Fatty acid biosynthesis, initiation (module M00082, complete in this genome)
1) Acetyl-CoA <=> Malonyl-CoA. ATP + Acetyl-CoA + HCO3- <=> ADP + Orthophosphate + Malonyl-CoA (R00742, EC 6.4.1.2). Catalysed by acetyl-CoA carboxylase, biotin carboxylase subunit: PSLF89_3181; acetyl-CoA carboxylase carboxyl transferase subunit alpha: PSLF89_1260; acetyl-CoA carboxylase carboxyl transferase subunit beta: PSLF89_1949; acetyl-CoA carboxylase biotin carboxyl carrier protein: PSLF89_3182.
2) Malonyl-CoA => Malonyl-[acyl-carrier protein]. Malonyl-CoA + Acyl-carrier protein <=> CoA + Malonyl-[acyl-carrier protein] (R01626, EC 2.3.1.39). Catalysed by [acyl-carrier-protein] S-malonyltransferase: PSLF89_3069.
3) From the substrate of step 1: Acetyl-CoA => Acetyl-[acyl-carrier protein]. Reaction R01624. No gene is listed for this step.
4) Acetyl-[acyl-carrier protein] + Malonyl-[acyl-carrier protein] => Acetoacetyl-[acp]. Reaction R04355 (PSLF89_3066), as in step 1 of module M00083.
- Alternative to steps 3-4: Acetyl-CoA + Malonyl-[acyl-carrier protein] => Acetoacetyl-[acp]. Acetyl-CoA + Malonyl-[acyl-carrier protein] <=> Acetoacetyl-[acp] + CoA + CO2 (R10707, EC 2.3.1.180). Catalysed by 3-oxoacyl-[acyl-carrier-protein] synthase III: PSLF89_3070.

Further reactions
- Hexadecanoic acid => Palmitoyl-CoA. ATP + Hexadecanoic acid + CoA <=> AMP + Palmitoyl-CoA + Diphosphate (R01280, EC 6.2.1.3). Catalysed by long-chain-fatty-acid---CoA ligase: PSLF89_1686.
- Acyl-[acyl-carrier protein] + Malonyl-[acyl-carrier protein] => 3-Oxoacyl-[acyl-carrier protein]. Acyl-[acyl-carrier protein] + Malonyl-[acyl-carrier protein] <=> 3-Oxoacyl-[acyl-carrier protein] + CO2 + Acyl-carrier protein (R02768, EC 2.3.1.179). Catalysed by 3-oxoacyl-[acyl-carrier-protein] synthase II: PSLF89_3066.
- 3-Oxoacyl-[acyl-carrier protein] <=> (3R)-3-Hydroxyacyl-[acyl-carrier protein]. (3R)-3-Hydroxyacyl-[acyl-carrier protein] + NADP+ <=> 3-Oxoacyl-[acyl-carrier protein] + NADPH + H+ (R02767, EC 1.1.1.100). Catalysed by 3-oxoacyl-[acyl-carrier protein] reductase: fabG.
- (3R)-3-Hydroxyacyl-[acyl-carrier protein] <=> trans-2,3-Dehydroacyl-[acyl-carrier protein]. (3R)-3-Hydroxyacyl-[acyl-carrier protein] <=> trans-2,3-Dehydroacyl-[acyl-carrier protein] + H2O (R10208, EC 4.2.1.59). Catalysed by 3-hydroxyacyl-[acyl-carrier-protein] dehydratase: PSLF89_1255.
- trans-2,3-Dehydroacyl-[acyl-carrier protein] <=> Acyl-[acyl-carrier protein]. Acyl-[acyl-carrier protein] + NAD+ <=> trans-2,3-Dehydroacyl-[acyl-carrier protein] + NADH + H+ (R01403, EC 1.3.1.9). Catalysed by enoyl-[acyl-carrier protein] reductase I: PSLF89_37; enoyl-[acyl-carrier protein] reductase / trans-2-enoyl-CoA reductase (NAD+): PSLF89_2538.
- trans-2,3-Dehydroacyl-[acyl-carrier protein] <=> Acyl-[acyl-carrier protein]. Acyl-[acyl-carrier protein] + NADP+ <=> trans-2,3-Dehydroacyl-[acyl-carrier protein] + NADPH + H+ (R01404, EC 1.3.1.10). Catalysed by enoyl-[acyl-carrier protein] reductase I: PSLF89_37.
- Hexadecanoyl-[acp] + Malonyl-[acyl-carrier protein] => 3-Oxostearoyl-[acp]. Hexadecanoyl-[acp] + Malonyl-[acyl-carrier protein] <=> 3-Oxostearoyl-[acp] + Acyl-carrier protein + CO2 (R07762, EC 2.3.1.179). Catalysed by 3-oxoacyl-[acyl-carrier-protein] synthase II: PSLF89_3066.
- 3-Oxostearoyl-[acp] <=> (3R)-3-Hydroxyoctadecanoyl-[acyl-carrier protein]. 3-Oxostearoyl-[acp] + NADPH + H+ <=> (3R)-3-Hydroxyoctadecanoyl-[acyl-carrier protein] + NADP+ (R07763, EC 1.1.1.100). Catalysed by 3-oxoacyl-[acyl-carrier protein] reductase: fabG.
- (3R)-3-Hydroxyoctadecanoyl-[acyl-carrier protein] <=> (2E)-Octadecenoyl-[acp]. (3R)-3-Hydroxyoctadecanoyl-[acyl-carrier protein] <=> (2E)-Octadecenoyl-[acp] + H2O (R07764, EC 2.3.1.-, 4.2.1.-). Catalysed by 3-hydroxyacyl-[acyl-carrier-protein] dehydratase: PSLF89_1255.
- (2E)-Octadecenoyl-[acp] <=> Octadecanoyl-[acyl-carrier protein]. (2E)-Octadecenoyl-[acp] + NADH + H+ <=> Octadecanoyl-[acyl-carrier protein] + NAD+ (R07765, EC 1.3.1.9). Catalysed by enoyl-[acyl-carrier protein] reductase I: PSLF89_37.
- Long-chain fatty acid => Long-chain acyl-CoA. ATP + Long-chain fatty acid + CoA <=> AMP + Diphosphate + Long-chain acyl-CoA (R00390, EC 6.2.1.3). Catalysed by long-chain-fatty-acid---CoA ligase: PSLF89_1686.

Other genes on the map
- PSLF89_3067: acyl carrier protein [K02078]

Modules complete in this genome
- beta-Oxidation, acyl-CoA synthesis (M00086)
- Fatty acid biosynthesis, initiation (M00082)
- Fatty acid biosynthesis, elongation (M00083)
